# Protein homeostasis > ubiquitin-proteasome system > ubiquitin-fold protein conjugation > Cullin-based ubiquitylation complexes > SKP1-CUL1-FBX (SCF) E3 ubiquitin ligase complexes

Organism: Setaria viridis
Source: MapMan bin assignment (PLAZA 5.0)

Protein homeostasis > ubiquitin-proteasome system > ubiquitin-fold protein conjugation > Cullin-based ubiquitylation complexes > SKP1-CUL1-FBX (SCF) E3 ubiquitin ligase complexes > scaffold component CUL1/CUL2 (3):
LOC117848410, LOC117857013, LOC117858381

Protein homeostasis > ubiquitin-proteasome system > ubiquitin-fold protein conjugation > Cullin-based ubiquitylation complexes > SKP1-CUL1-FBX (SCF) E3 ubiquitin ligase complexes > target protein binding component SKP1/ASK1 (15):
LOC117844483, LOC117836468, LOC117833481, LOC117841941, Sevir.2G407900, LOC117837745, LOC117844485, LOC117860853, Sevir.4G155500, LOC117849135, LOC117851690, LOC117858558, LOC117856907, LOC117854064, LOC117845075

Protein homeostasis > ubiquitin-proteasome system > ubiquitin-fold protein conjugation > Cullin-based ubiquitylation complexes > SKP1-CUL1-FBX (SCF) E3 ubiquitin ligase complexes > UBQ-E2-recruiting component RBX1 (2):
LOC117856011, LOC117835140

Protein homeostasis > ubiquitin-proteasome system > ubiquitin-fold protein conjugation > Cullin-based ubiquitylation complexes > SKP1-CUL1-FBX (SCF) E3 ubiquitin ligase complexes > F-BOX substrate adaptor activities (47):
LOC117833453, LOC117833625, LOC117835232, LOC117835689, LOC117838386, LOC117838682, LOC117839089, LOC117840821, LOC117840935, LOC117842191, LOC117842622, LOC117843863, LOC117844146, LOC117845957, LOC117848020, LOC117848174, LOC117848248, LOC117848595, LOC117849457, LOC117849632, LOC117849798, LOC117849951, LOC117850104, LOC117852218, LOC117853343,
LOC117854197, LOC117855553, LOC117857014, LOC117857877, LOC117858160, LOC117858167, LOC117858997, LOC117859095, LOC117859144, LOC117859858, LOC117860915, LOC117861292, LOC117862022, LOC117862121, LOC117863256, LOC117863793, LOC117865246, LOC117865562, LOC117866664, Sevir.1G115800, Sevir.9G486400, Sevir.9G511500

Protein homeostasis > ubiquitin-proteasome system > ubiquitin-fold protein conjugation > Cullin-based ubiquitylation complexes > SKP1-CUL1-FBX (SCF) E3 ubiquitin ligase complexes > adaptor protein exchange factor (CAND1) (1):
LOC117848488

Identifier: 19.2.2.8.1
Parent bin: Protein homeostasis > ubiquitin-proteasome system > ubiquitin-fold protein conjugation > Cullin-based ubiquitylation complexes
Child terms with annotated genes: Protein homeostasis > ubiquitin-proteasome system > ubiquitin-fold protein conjugation > Cullin-based ubiquitylation complexes > SKP1-CUL1-FBX (SCF) E3 ubiquitin ligase complexes > scaffold component CUL1/CUL2 (3); Protein homeostasis > ubiquitin-proteasome system > ubiquitin-fold protein conjugation > Cullin-based ubiquitylation complexes > SKP1-CUL1-FBX (SCF) E3 ubiquitin ligase complexes > target protein binding component SKP1/ASK1 (15); Protein homeostasis > ubiquitin-proteasome system > ubiquitin-fold protein conjugation > Cullin-based ubiquitylation complexes > SKP1-CUL1-FBX (SCF) E3 ubiquitin ligase complexes > UBQ-E2-recruiting component RBX1 (2); Protein homeostasis > ubiquitin-proteasome system > ubiquitin-fold protein conjugation > Cullin-based ubiquitylation complexes > SKP1-CUL1-FBX (SCF) E3 ubiquitin ligase complexes > F-BOX substrate adaptor activities (47); Protein homeostasis > ubiquitin-proteasome system > ubiquitin-fold protein conjugation > Cullin-based ubiquitylation complexes > SKP1-CUL1-FBX (SCF) E3 ubiquitin ligase complexes > adaptor protein exchange factor (CAND1) (1)
